Phytohormone action > signalling peptides > NCRP (non-cysteine-rich-peptide) category > IDL-peptide activity
Triticum aestivum, MapMan bin assignment (PLAZA 5.0)

Identifier: 11.10.1.5
Parent bin: Phytohormone action > signalling peptides > NCRP (non-cysteine-rich-peptide) category
Child terms with annotated genes: Phytohormone action > signalling peptides > NCRP (non-cysteine-rich-peptide) category > IDL-peptide activity > IDA/IDL-precursor polypeptide (3); Phytohormone action > signalling peptides > NCRP (non-cysteine-rich-peptide) category > IDL-peptide activity > IDA/IDL-peptide receptor (HAESA) (9)

Phytohormone action > signalling peptides > NCRP (non-cysteine-rich-peptide) category > IDL-peptide activity > IDA/IDL-precursor polypeptide (3):
- LOC123041390 (protein IDA)
- LOC123049378 (protein IDA)
- LOC123185479 (uncharacterized LOC123185479)

Phytohormone action > signalling peptides > NCRP (non-cysteine-rich-peptide) category > IDL-peptide activity > IDA/IDL-peptide receptor (HAESA) (9):
- LOC123043794 (receptor-like protein kinase HSL1)
- LOC123051628 (receptor-like protein kinase HSL1)
- LOC123069442 (receptor-like protein kinase HSL1)
- LOC123077940 (receptor-like protein kinase HSL1)
- LOC123103506 (receptor-like protein kinase HSL1)
- LOC123111723 (receptor-like protein kinase HSL1)
- LOC123121277 (receptor-like protein kinase HSL1)
- LOC123174242 (receptor-like protein kinase HSL1)
- LOC123187578 (receptor-like protein kinase HSL1)
